Organism: Amycolatopsis rhizosphaerae. Proteins placed by automatic annotation (unreviewed entries).

Member: phenylacetate--CoA ligase (EC 6.2.1.30). Genes: paaF (FNH05_12845, A0A558CUV7)
  2-phenylacetate + ATP + CoA = phenylacetyl-CoA + AMP + diphosphate [RHEA:20956]

Pathway: phenylacetate degradation (aromatic compound metabolism) in Amycolatopsis rhizosphaerae.
